# CFH
Organism: Homo sapiens

Predicted complexes listed under this subunit:
- CFH, CFHR3 [hu.MAP2, hu.MAP3]